Alanine, aspartate and glutamate metabolism - Corynebacterium glucuronolyticum
KEGG pathway cglu00250
Organism: Corynebacterium glucuronolyticum (Prokaryotes > Bacteria > Actinomycetota > Corynebacterium)
Genes are placed on KEGG's reference pathway by orthology. The organism may not use every step.
Class: Metabolism > Amino acid metabolism

GABA (gamma-Aminobutyrate) shunt (module M00027, partly present):
1) L-Glutamate => 4-Aminobutanoate. Reaction R00261. No gene is listed for this step.
2) 4-Aminobutanoate <=> Succinate semialdehyde. 4-Aminobutanoate + 2-Oxoglutarate <=> Succinate semialdehyde + L-Glutamate (R01648, EC 2.6.1.19). Catalysed by 4-aminobutyrate aminotransferase / (S)-3-amino-2-methylpropionate transaminase / 5-aminovalerate transaminase: gabT (I6J20_11640).
3) Succinate semialdehyde => Succinate. Succinate semialdehyde + NAD+ + H2O <=> Succinate + NADH + H+ (R00713, EC 1.2.1.16). Catalysed by succinate-semialdehyde dehydrogenase / glutarate-semialdehyde dehydrogenase: I6J20_05975, I6J20_09440, I6J20_11635, I6J20_11660. Alternatively: Succinate semialdehyde + NADP+ + H2O <=> Succinate + NADPH + H+ (R00714, EC 1.2.1.16, 1.2.1.79). Catalysed by succinate-semialdehyde dehydrogenase / glutarate-semialdehyde dehydrogenase: I6J20_05975, I6J20_09440, I6J20_11635, I6J20_11660.

Further reactions:
L-Glutamate <=> Ammonia + 2-Oxoglutarate. L-Glutamate + NADP+ + H2O <=> 2-Oxoglutarate + Ammonia + NADPH + H+ (R00248, EC 1.4.1.4). Catalysed by glutamate dehydrogenase (NADP+): gdhA (I6J20_02040).
L-Glutamate => L-Glutamine. ATP + L-Glutamate + Ammonia <=> ADP + Orthophosphate + L-Glutamine (R00253, EC 6.3.1.2). Catalysed by glutamine synthetase: I6J20_01410, glnA (I6J20_01510).
L-Glutamine => Ammonia + L-Glutamate. L-Glutamine + H2O <=> L-Glutamate + Ammonia (R00256, EC 3.5.1.2, 6.3.5.5). Catalysed by glutaminase: I6J20_01245; carbamoyl-phosphate synthase large subunit: carB (I6J20_03205); carbamoyl-phosphate synthase small subunit: carA (I6J20_03200).
L-Glutamine => Carbamoyl phosphate. 2 ATP + L-Glutamine + HCO3- + H2O <=> 2 ADP + Orthophosphate + L-Glutamate + Carbamoyl phosphate (R00575, EC 6.3.5.5). Catalysed by carbamoyl-phosphate synthase large subunit: carB; carbamoyl-phosphate synthase small subunit: carA.
L-Glutamine => D-Glucosamine 6-phosphate. L-Glutamine + D-Fructose 6-phosphate <=> L-Glutamate + D-Glucosamine 6-phosphate (R00768, EC 2.6.1.16). Catalysed by glutamine---fructose-6-phosphate transaminase (isomerizing): glmS (I6J20_02075).
L-Glutamine => 5-Phosphoribosylamine. 5-Phosphoribosylamine + Diphosphate + L-Glutamate <=> L-Glutamine + 5-Phospho-alpha-D-ribose 1-diphosphate + H2O (R01072, EC 2.4.2.14). Catalysed by amidophosphoribosyltransferase: I6J20_12335.
L-Alanine <=> Pyruvate. L-Alanine + 2-Oxoglutarate <=> Pyruvate + L-Glutamate (R00258, EC 2.6.1.2). Catalysed by alanine-synthesizing transaminase: I6J20_11270.
L-Asparagine => L-Aspartate. L-Asparagine + H2O <=> L-Aspartate + Ammonia (R00485, EC 3.5.1.1). Catalysed by L-asparaginase: I6J20_01825.
L-Aspartate => Fumarate. L-Aspartate <=> Fumarate + Ammonia (R00490, EC 4.3.1.1). Catalysed by aspartate ammonia-lyase: aspA (I6J20_03665).
L-Aspartate <=> L-Asparagine. ATP + L-Aspartate + L-Glutamine + H2O <=> AMP + Diphosphate + L-Asparagine + L-Glutamate (R00578, EC 6.3.5.4). Catalysed by asparagine synthase (glutamine-hydrolysing): asnB (I6J20_01610).
L-Aspartate => N6-(1,2-Dicarboxyethyl)-AMP. GTP + IMP + L-Aspartate <=> GDP + Orthophosphate + N6-(1,2-Dicarboxyethyl)-AMP (R01135, EC 6.3.4.4). Catalysed by adenylosuccinate synthase: I6J20_11510.
N6-(1,2-Dicarboxyethyl)-AMP => Fumarate. N6-(1,2-Dicarboxyethyl)-AMP <=> Fumarate + AMP (R01083, EC 4.3.2.2). Catalysed by adenylosuccinate lyase: I6J20_12230.
L-Aspartate => N-Carbamoyl-L-aspartate. Carbamoyl phosphate + L-Aspartate <=> Orthophosphate + N-Carbamoyl-L-aspartate (R01397, EC 2.1.3.2). Catalysed by aspartate carbamoyltransferase catalytic subunit: I6J20_08535.
L-Aspartate => N-(L-Arginino)succinate. ATP + L-Citrulline + L-Aspartate <=> AMP + Diphosphate + N-(L-Arginino)succinate (R01954, EC 6.3.4.5). Catalysed by argininosuccinate synthase: I6J20_04160.
N-(L-Arginino)succinate => Fumarate. N-(L-Arginino)succinate <=> Fumarate + L-Arginine (R01086, EC 4.3.2.1). Catalysed by argininosuccinate lyase: argH (I6J20_04140).
